Beta-alanine biosynthesis in Erinaceus europaeus

Class: Amino-acid biosynthesis. Proteins placed by automatic annotation (unreviewed entries).

Member: dihydropyrimidine dehydrogenase (NADP(+)) (EC 1.3.1.2). Genes: DPYD (A0A1S3WH22)
  5,6-dihydrothymine + NADP(+) = thymine + NADPH + H(+) [RHEA:58284]
  5,6-dihydrouracil + NADP(+) = uracil + NADPH + H(+) [RHEA:18093]
